A KEGG organism pathway
Organism: Chitinophaga caeni (Prokaryotes > Bacteria > Bacteroidota > Chitinophaga)
The steps and any description are KEGG's general ones. This genome's genes are matched to them by orthology.

Reaction sequence 1
Step 1: UMP <=> UDP. ATP + UMP <=> ADP + UDP (R00158, EC 2.7.4.22). Catalysed by uridylate kinase: COR50_05980.
Step 2: UDP <=> UTP. ATP + UDP <=> ADP + UTP (R00156, EC 2.7.4.6). Catalysed by nucleoside-diphosphate kinase: COR50_16220.
Step 3: UTP => CTP. ATP + UTP + Ammonia <=> ADP + Orthophosphate + CTP (R00571, EC 6.3.4.2). Catalysed by CTP synthase: COR50_22005. Alternatively: ATP + UTP + L-Glutamine + H2O <=> ADP + Orthophosphate + CTP + L-Glutamate (R00573, EC 6.3.4.2). Catalysed by CTP synthase: COR50_22005.
Step 4: CTP <=> CDP. ATP + CDP <=> ADP + CTP (R00570, EC 2.7.4.6). Catalysed by nucleoside-diphosphate kinase: COR50_16220.

Reaction sequence 2
Step 1: ADP => dADP. dADP + Thioredoxin disulfide + H2O <=> Thioredoxin + ADP (R02017, EC 1.17.4.1). Catalysed by ribonucleoside-diphosphate reductase alpha chain: COR50_06945, COR50_21170; ribonucleoside-diphosphate reductase beta chain: COR50_21175.
Step 2: dADP => dATP. ATP + dADP <=> ADP + dATP (R01137, EC 2.7.4.6). Catalysed by nucleoside-diphosphate kinase: COR50_16220.
Step 3: New starting compound: GDP => dGDP. dGDP + Thioredoxin disulfide + H2O <=> GDP + Thioredoxin (R02019, EC 1.17.4.1). Catalysed by ribonucleoside-diphosphate reductase alpha chain: COR50_06945, COR50_21170; ribonucleoside-diphosphate reductase beta chain: COR50_21175.
Step 4: dGDP => dGTP. ATP + dGDP <=> ADP + dGTP (R01857, EC 2.7.4.6). Catalysed by nucleoside-diphosphate kinase: COR50_16220.
Step 5: New starting compound: CDP => dCDP. dCDP + Thioredoxin disulfide + H2O <=> Thioredoxin + CDP (R02024, EC 1.17.4.1). Catalysed by ribonucleoside-diphosphate reductase alpha chain: COR50_06945, COR50_21170; ribonucleoside-diphosphate reductase beta chain: COR50_21175.
Step 6: dCDP <=> dCTP. ATP + dCDP <=> ADP + dCTP (R02326, EC 2.7.4.6). Catalysed by nucleoside-diphosphate kinase: COR50_16220.
Step 7: New starting compound: UDP => dUDP. dUDP + Thioredoxin disulfide + H2O <=> Thioredoxin + UDP (R02018, EC 1.17.4.1). Catalysed by ribonucleoside-diphosphate reductase alpha chain: COR50_06945, COR50_21170; ribonucleoside-diphosphate reductase beta chain: COR50_21175.
Step 8: dUDP <=> dUTP. ATP + dUDP <=> ADP + dUTP (R02331, EC 2.7.4.6). Catalysed by nucleoside-diphosphate kinase: COR50_16220.

Reaction sequence 3
Step 1: L-Glutamine => Carbamoyl phosphate. 2 ATP + L-Glutamine + HCO3- + H2O <=> 2 ADP + Orthophosphate + L-Glutamate + Carbamoyl phosphate (R00575, EC 6.3.5.5). Catalysed by carbamoyl-phosphate synthase large subunit: COR50_06175; carbamoyl-phosphate synthase small subunit: COR50_09870.
Step 2: Carbamoyl phosphate => N-Carbamoyl-L-aspartate. Carbamoyl phosphate + L-Aspartate <=> Orthophosphate + N-Carbamoyl-L-aspartate (R01397, EC 2.1.3.2). Catalysed by aspartate carbamoyltransferase catalytic subunit: COR50_16280.
Step 3: N-Carbamoyl-L-aspartate <=> (S)-Dihydroorotate. (S)-Dihydroorotate + H2O <=> N-Carbamoyl-L-aspartate (R01993, EC 3.5.2.3). Catalysed by dihydroorotase: COR50_01585, COR50_13885.
Step 4: (S)-Dihydroorotate <=> Orotate. (S)-Dihydroorotate + Quinone <=> Orotate + Hydroquinone (R01868, EC 1.3.5.2). Catalysed by dihydroorotate dehydrogenase: COR50_01670.
Step 5: Orotate + 5-Phospho-alpha-D-ribose 1-diphosphate <=> Orotidine 5'-phosphate. Orotidine 5'-phosphate + Diphosphate <=> Orotate + 5-Phospho-alpha-D-ribose 1-diphosphate (R01870, EC 2.4.2.10). Catalysed by orotate phosphoribosyltransferase: COR50_12295.
Step 6: Orotidine 5'-phosphate => UMP. Orotidine 5'-phosphate <=> UMP + CO2 (R00965, EC 4.1.1.23). Catalysed by orotidine-5'-phosphate decarboxylase: pyrF (COR50_11330).

Reaction sequence 4 (genes listed for only part of it)
Step 1: UDP => dUDP. Reaction R02018 (COR50_06945, COR50_21170, COR50_21175), as in step 7 of reaction sequence 2.
Step 2: dUDP <=> dUTP. Reaction R02331 (COR50_16220), as in step 8 of reaction sequence 2.
Step 3: dUTP => dUMP. dUTP + H2O <=> dUMP + Diphosphate (R02100, EC 3.6.1.23). Catalysed by dUTP diphosphatase: COR50_02965.
Step 4: dUMP => dTMP. dUMP + 5,10-Methylenetetrahydrofolate <=> Dihydrofolate + dTMP (R02101, EC 2.1.1.45). Catalysed by thymidylate synthase: COR50_12660.
Step 5: dTMP => dTDP. Reaction R02094. No gene is listed for this step.
Step 6: dTDP <=> dTTP. ATP + dTDP <=> ADP + dTTP (R02093, EC 2.7.4.6). Catalysed by nucleoside-diphosphate kinase: COR50_16220.

Further reactions
* 3-Oxopropanoate => 3-Hydroxypropanoate. 3-Hydroxypropanoate + NADP+ <=> 3-Oxopropanoate + NADPH + H+ (R09289, EC 1.1.1.-). Catalysed by 3-hydroxy acid dehydrogenase / malonic semialdehyde reductase: COR50_09055.
* Uracil => UMP. UMP + Diphosphate <=> Uracil + 5-Phospho-alpha-D-ribose 1-diphosphate (R00966, EC 2.4.2.9). Catalysed by uracil phosphoribosyltransferase: COR50_02465; pyrimidine operon attenuation protein / uracil phosphoribosyltransferase: COR50_13580, COR50_16285.
* UMP => Uridine. UMP + H2O <=> Uridine + Orthophosphate (R00963, EC 3.1.3.5). Catalysed by 5'/3'-nucleotidase: COR50_01435.
* Uridine <=> Uracil. Uridine + Orthophosphate <=> Uracil + alpha-D-Ribose 1-phosphate (R01876, EC 2.4.2.3). Catalysed by uridine phosphorylase: COR50_18545.
* dUMP => Deoxyuridine. dUMP + H2O <=> Deoxyuridine + Orthophosphate (R02102, EC 3.1.3.5). Catalysed by 5'/3'-nucleotidase: COR50_01435.
* Deoxyuridine => dUMP. ATP + Deoxyuridine <=> ADP + dUMP (R02099, EC 2.7.1.21). Catalysed by thymidine kinase: COR50_09400.
* Deoxyuridine <=> Uracil. Deoxyuridine + Orthophosphate <=> Uracil + 2-Deoxy-D-ribose 1-phosphate (R02484, EC 2.4.2.3). Catalysed by uridine phosphorylase: COR50_18545.
* dTMP => Thymidine. dTMP + H2O <=> Thymidine + Orthophosphate (R01569, EC 3.1.3.5). Catalysed by 5'/3'-nucleotidase: COR50_01435.
* Thymidine => dTMP. ATP + Thymidine <=> ADP + dTMP (R01567, EC 2.7.1.21). Catalysed by thymidine kinase: COR50_09400.
* dTTP => dTMP. dTTP + H2O <=> dTMP + Diphosphate (R11323, EC 3.6.1.-). Catalysed by nucleoside triphosphate pyrophosphatase: maf (COR50_21255).
* UTP => UMP. UTP + H2O <=> UMP + Diphosphate (R00662, EC 3.6.1.-). Catalysed by nucleoside triphosphate pyrophosphatase: maf.
* CTP => CMP. CTP + H2O <=> CMP + Diphosphate (R00515, EC 3.6.1.-). Catalysed by nucleoside triphosphate pyrophosphatase: maf.
* CMP => Cytidine. CMP + H2O <=> Cytidine + Orthophosphate (R00511, EC 3.1.3.5). Catalysed by 5'/3'-nucleotidase: COR50_01435.
* CMP <=> CDP. ATP + CMP <=> ADP + CDP (R00512, EC 2.7.4.25). Catalysed by CMP/dCMP kinase: COR50_22080.
* dCMP => Deoxycytidine. dCMP + H2O <=> Deoxycytidine + Orthophosphate (R01664, EC 3.1.3.5). Catalysed by 5'/3'-nucleotidase: COR50_01435.
* Deoxycytidine => dCMP. ATP + Deoxycytidine <=> ADP + dCMP (R01666, EC 2.7.1.74). Catalysed by deoxyadenosine/deoxycytidine kinase: COR50_00785.
* dCMP <=> dCDP. ATP + dCMP <=> ADP + dCDP (R01665, EC 2.7.4.25). Catalysed by CMP/dCMP kinase: COR50_22080.
* 2'-Deoxy-5-hydroxymethylcytidine-5'-diphosphate => 2'-Deoxy-5-hydroxymethylcytidine-5'-triphosphate. 2'-Deoxy-5-hydroxymethylcytidine-5'-diphosphate + ATP <=> 2'-Deoxy-5-hydroxymethylcytidine-5'-triphosphate + ADP (R00139, EC 2.7.4.6). Catalysed by nucleoside-diphosphate kinase: COR50_16220.
* Deoxycytidine => Deoxyuridine. Deoxycytidine + H2O <=> Deoxyuridine + Ammonia (R02485, EC 3.5.4.5). Catalysed by cytidine deaminase: COR50_12725.
* dCTP => dUTP. dCTP + H2O <=> dUTP + Ammonia (R02325, EC 3.5.4.13). Catalysed by dCTP deaminase: COR50_12030.
* Cytidine => Uridine. Cytidine + H2O <=> Uridine + Ammonia (R01878, EC 3.5.4.5). Catalysed by cytidine deaminase: COR50_12725.
* 3'-UMP => Uridine. 3'-UMP + H2O <=> Uridine + Orthophosphate (R01877, EC 3.1.3.6). Catalysed by 5'/3'-nucleotidase: COR50_01435.
* 3'-CMP => Cytidine. 3'-CMP + H2O <=> Cytidine + Orthophosphate (R02370, EC 3.1.3.6). Catalysed by 5'/3'-nucleotidase: COR50_01435.

The pathway described above: Pyrimidine metabolism - Chitinophaga caeni
KEGG pathway cbae00240
Class: Metabolism > Nucleotide metabolism

Modules complete in this genome
* Pyrimidine ribonucleotide biosynthesis, UMP => UDP/UTP,CDP/CTP (M00052)
* Deoxyribonucleotide biosynthesis, ADP/GDP/CDP/UDP => dATP/dGTP/dCTP/dUTP (M00053)
